Guanine degradation in Burkholderia gladioli BSR3

Class: Purine metabolism. Proteins placed by automatic annotation (unreviewed entries).

Sub-pathway: xanthine from guanine
Step 1 of 1: guanine deaminase (EC 3.5.4.3). Genes: bgla_1g09290 (F2LAW3)
  guanine + H2O + H(+) = xanthine + NH4(+) [RHEA:14665]
